AGORA2 Bacteroides fragilis str DS 208: Phenylalanine metabolism
Organism: Bacteroides fragilis str DS 208
13 reactions and 11 genes.

1. 3-deoxy-D-arabino-heptulosonate 7-phosphate synthetase (DDPA), EC 4.1.2.15
   D-Erythrose 4-phosphate + H2O + Phosphoenolpyruvate -> 2-Dehydro-3-deoxy-D-arabino-heptonate 7-phosphate + phosphate  (cytosol)
   Genes: M072_RS04140 and M072_RS00745 and unknown gene

2. 3-dehydroquinate synthase (DHQS), EC 4.2.3.4
   2-Dehydro-3-deoxy-D-arabino-heptonate 7-phosphate -> 3-Dehydroquinate + phosphate  (cytosol)
   Genes: M072_RS17110

3. 3-dehydroquinate dehydratase, irreversible (DHQTi), EC 4.2.1.10
   3-Dehydroquinate -> 3-Dehydroshikimate + H2O  (cytosol)
   Genes: M072_RS01745

4. shikimate dehydrogenase (SHK3Dr), EC 1.1.1.25
   3-Dehydroshikimate + H+ + NADPH <-> NADP+ + Shikimate  (cytosol)
   Genes: M072_RS16415

5. shikimate kinase (SHKK), EC 2.7.1.71
   ATP + Shikimate -> ADP + H+ + Shikimate 5-phosphate  (cytosol)
   Genes: M072_RS19125

6. 3-phosphoshikimate 1-carboxyvinyltransferase (PSCVT), EC 2.5.1.19
   Phosphoenolpyruvate + Shikimate 5-phosphate <-> 5-O-(1-Carboxyvinyl)-3-phosphoshikimate + phosphate  (cytosol)
   Genes: M072_RS17160

7. chorismate synthase (CHORS), EC 4.2.3.5
   5-O-(1-Carboxyvinyl)-3-phosphoshikimate -> chorismate + phosphate  (cytosol)
   Genes: M072_RS04715

8. chorismate mutase (CHORM), EC 5.4.99.5
   chorismate -> Prephenate  (cytosol)

9. L-arogenate:2-oxoglutarate aminotransferase (LARGNAT), EC 2.6.1.57
   L-Arogenate + Oxaloacetate <-> L-aspartate + Prephenate  (cytosol)
   Genes: M072_RS04145

10. prephenate dehydratase (PPNDH), EC 4.2.1.51
   H+ + Prephenate -> CO2 + H2O + keto-phenylpyruvate  (cytosol)
   Genes: M072_RS04150

11. indolepyruvate ferredoxin oxidoreductase (phenylpyvurate) (IOR2), EC 1.2.7.8
   CoA + Oxidized ferredoxin + H+ + keto-phenylpyruvate <-> CO2 + Reduced ferredoxin + phenylacetyl-CoA(4-)  (cytosol)

12. phenylacetate-CoA ligase (PACCOALr), EC 6.2.1.30
   ATP + CoA + phenylacetate <-> AMP + phenylacetyl-CoA(4-) + Diphosphate  (cytosol)

13. Phenylalanine Transaminase (PHETA1), EC 2.6.1.1, 2.6.1.42, 2.6.1.5, 2.6.1.57, 2.6.1.58, 2.6.1.9
   2-Oxoglutarate + L-phenylalanine <-> L-glutamate + keto-phenylpyruvate  (cytosol)
   Genes: M072_RS04145 or (M072_RS07275 and unknown gene)